A KEGG organism pathway
Organism: Corallococcus macrosporus HW-1 (Prokaryotes > Bacteria > Myxococcota > Corallococcus)
Projected from a reference pathway through KEGG orthologs, so not all of it need apply to this organism.

Reaction sequence 1 (genes listed for only part of it):
1. L-Aspartate => 4-Phospho-L-aspartate. ATP + L-Aspartate <=> ADP + 4-Phospho-L-aspartate (R00480, EC 2.7.2.4). Catalysed by aspartate kinase: LILAB_32345, LILAB_25075; bifunctional aspartokinase / homoserine dehydrogenase 1: LILAB_03830, LILAB_03835, LILAB_19100.
2. 4-Phospho-L-aspartate => L-Aspartate 4-semialdehyde. L-Aspartate 4-semialdehyde + Orthophosphate + NADP+ <=> 4-Phospho-L-aspartate + NADPH + H+ (R02291, EC 1.2.1.11). Catalysed by aspartate-semialdehyde dehydrogenase: LILAB_20475, LILAB_23000.
3. L-Aspartate 4-semialdehyde <=> L-Homoserine. L-Homoserine + NAD+ <=> L-Aspartate 4-semialdehyde + NADH + H+ (R01773, EC 1.1.1.3). Catalysed by bifunctional aspartokinase / homoserine dehydrogenase 1: LILAB_03830, LILAB_03835, LILAB_19100. Alternatively: L-Homoserine + NADP+ <=> L-Aspartate 4-semialdehyde + NADPH + H+ (R01775, EC 1.1.1.3). Catalysed by bifunctional aspartokinase / homoserine dehydrogenase 1: LILAB_03830, LILAB_03835, LILAB_19100.
4. L-Homoserine <=> O-Succinyl-L-homoserine. Succinyl-CoA + L-Homoserine <=> CoA + O-Succinyl-L-homoserine (R01777, EC 2.3.1.46). Catalysed by homoserine O-acetyltransferase/O-succinyltransferase: LILAB_16760.
5. O-Succinyl-L-homoserine => L-Cystathionine. O-Succinyl-L-homoserine + L-Cysteine <=> L-Cystathionine + Succinate (R03260, EC 2.5.1.48). Catalysed by cystathionine gamma-synthase: LILAB_17585, LILAB_03840.
6. From the product of step 3: L-Homoserine => O-Phospho-L-homoserine. Reaction R01771. No gene is listed for this step.
7. O-Phospho-L-homoserine => L-Cystathionine. Reaction R13363. No gene is listed for this step.
8. L-Cystathionine => L-Homocysteine. L-Cystathionine + H2O <=> L-Homocysteine + Ammonia + Pyruvate (R01286, EC 4.4.1.13). Catalysed by cysteine-S-conjugate beta-lyase: LILAB_03845.
9. L-Homocysteine => L-Methionine. 5-Methyltetrahydrofolate + L-Homocysteine <=> Tetrahydrofolate + L-Methionine (R00946, EC 2.1.1.13). Catalysed by 5-methyltetrahydrofolate--homocysteine methyltransferase: LILAB_17655.

Reaction sequence 2:
1. L-Methionine => S-Adenosyl-L-methionine. Orthophosphate + Diphosphate + S-Adenosyl-L-methionine <=> ATP + L-Methionine + H2O (R00177, EC 2.5.1.6). Catalysed by S-adenosylmethionine synthetase: LILAB_13895.
2. S-Adenosyl-L-methionine => S-Adenosyl-L-homocysteine. S-Adenosyl-L-methionine + DNA cytosine <=> S-Adenosyl-L-homocysteine + 5-Methylcytosine in DNA (R04858, EC 2.1.1.37). Catalysed by DNA (cytosine-5)-methyltransferase 1: LILAB_25350.
3. S-Adenosyl-L-homocysteine => L-Homocysteine. S-Adenosyl-L-homocysteine + H2O <=> Adenosine + L-Homocysteine (R00192, EC 3.13.2.1). Catalysed by adenosylhomocysteinase: LILAB_13900.
4. L-Serine + L-Homocysteine => L-Cystathionine. L-Serine + L-Homocysteine <=> L-Cystathionine + H2O (R01290, EC 4.2.1.22). Catalysed by cystathionine beta-synthase: LILAB_17965.

Reaction sequence 3:
1. L-Serine <=> O-Acetyl-L-serine. L-Serine + Acetyl-CoA <=> O-Acetyl-L-serine + CoA (R00586, EC 2.3.1.30). Catalysed by serine O-acetyltransferase: LILAB_09080, LILAB_00880, LILAB_24085.
2. O-Acetyl-L-serine + Hydrogen sulfide => L-Cysteine. O-Acetyl-L-serine + Hydrogen sulfide <=> L-Cysteine + Acetate (R00897, EC 2.5.1.47). Catalysed by cysteine synthase: LILAB_03750, LILAB_00885, LILAB_29010.

Further reactions:
  S-Adenosyl-L-methionine => S-Adenosylmethioninamine. S-Adenosyl-L-methionine + H+ <=> S-Adenosylmethioninamine + CO2 (R00178, EC 4.1.1.50). Catalysed by S-adenosylmethionine decarboxylase: LILAB_02710.
  S-Adenosylmethioninamine => 5'-Methylthioadenosine. S-Adenosylmethioninamine + Putrescine <=> 5'-Methylthioadenosine + Spermidine (R01920, EC 2.5.1.16). Catalysed by spermidine synthase: LILAB_02690, LILAB_34910, LILAB_15280, LILAB_33580.
  5'-Methylthioadenosine => S-Methyl-5-thio-D-ribose 1-phosphate. 5'-Methylthioadenosine + Orthophosphate <=> Adenine + S-Methyl-5-thio-D-ribose 1-phosphate (R01402, EC 2.4.2.28). Catalysed by 5'-methylthioadenosine phosphorylase: LILAB_14570, LILAB_16595; purine-nucleoside/S-methyl-5'-thioadenosine phosphorylase / adenosine deaminase: LILAB_22735.
  S-Methyl-5-thio-D-ribose 1-phosphate <=> S-Methyl-5-thio-D-ribulose 1-phosphate (R04420, EC 5.3.1.23). Catalysed by methylthioribose-1-phosphate isomerase: LILAB_14575.
  L-Cystathionine <=> L-Cysteine. L-Cystathionine + H2O <=> L-Cysteine + Ammonia + 2-Oxobutanoate (R01001, EC 4.4.1.1). Catalysed by cystathionine gamma-lyase: LILAB_17940.
  5'-Methylthioadenosine => 5'-S-Methyl-5'-thioinosine. 5'-Methylthioadenosine + H2O <=> 5'-S-Methyl-5'-thioinosine + Ammonia (R09660, EC 3.5.4.31). Catalysed by 5-methylthioadenosine/S-adenosylhomocysteine deaminase: LILAB_33545, LILAB_36000.
  S-Inosyl-L-homocysteine => S-Adenosyl-L-homocysteine. S-Adenosyl-L-homocysteine + H2O <=> S-Inosyl-L-homocysteine + Ammonia (R00193, EC 3.5.4.28). Catalysed by 5-methylthioadenosine/S-adenosylhomocysteine deaminase: LILAB_33545, LILAB_36000.
  L-Homoserine => O-Acetyl-L-homoserine. Acetyl-CoA + L-Homoserine <=> CoA + O-Acetyl-L-homoserine (R01776, EC 2.3.1.31). Catalysed by homoserine O-acetyltransferase/O-succinyltransferase: LILAB_16760.
  O-Acetyl-L-homoserine => L-Homocysteine. O-Acetyl-L-homoserine + Thiosulfate + Thioredoxin + H+ <=> L-Homocysteine + Sulfite + Thioredoxin disulfide + Acetate (R02026). Catalysed by cystathionine gamma-synthase: LILAB_17585, LILAB_03840.
  O-Acetyl-L-homoserine => L-Cystathionine. O-Acetyl-L-homoserine + L-Cysteine <=> L-Cystathionine + Acetate (R03217, EC 2.5.1.48). Catalysed by cystathionine gamma-synthase: LILAB_17585, LILAB_03840.
  O-Succinyl-L-homoserine => 2-Oxobutanoate. O-Succinyl-L-homoserine + H2O <=> 2-Oxobutanoate + Succinate + Ammonia (R00999, EC 2.5.1.48). Catalysed by cystathionine gamma-synthase: LILAB_17585, LILAB_03840.
  2-Oxobutanoate <=> (S)-2-Aminobutanoate. (S)-2-Aminobutanoate + 2-Oxoglutarate <=> 2-Oxobutanoate + L-Glutamate (R10991, EC 2.6.1.42). Catalysed by branched-chain amino acid aminotransferase: LILAB_22680.
  (S)-2-Aminobutanoate => gamma-L-Glutamyl-L-2-aminobutyrate. ATP + L-Glutamate + (S)-2-Aminobutanoate <=> ADP + Orthophosphate + gamma-L-Glutamyl-L-2-aminobutyrate (R10993, EC 6.3.2.2). Catalysed by glutamate---cysteine ligase: LILAB_17220.
  gamma-L-Glutamyl-L-2-aminobutyrate => Ophthalmate. ATP + gamma-L-Glutamyl-L-2-aminobutyrate + Glycine <=> ADP + Orthophosphate + Ophthalmate (R10994, EC 6.3.2.3). Catalysed by glutathione synthase: LILAB_08655.
  O-Succinyl-L-homoserine => L-Homocysteine. O-Succinyl-L-homoserine + Hydrogen sulfide <=> L-Homocysteine + Succinate (R01288, EC 2.5.1.48). Catalysed by cystathionine gamma-synthase: LILAB_17585, LILAB_03840.
  L-Cysteine <=> Pyruvate. L-Cysteine + H2O <=> Hydrogen sulfide + Pyruvate + Ammonia (R00782, EC 4.4.1.1, 4.4.1.13). Catalysed by cystathionine gamma-lyase: LILAB_17940; cysteine-S-conjugate beta-lyase: LILAB_03845.
  L-Cysteine => 3-Sulfino-L-alanine. L-Cysteine + Oxygen <=> 3-Sulfino-L-alanine (R00893, EC 1.13.11.20). Catalysed by cysteine dioxygenase: LILAB_08875, LILAB_04065.
  3-Sulfino-L-alanine => 3-Sulfinylpyruvate. 3-Sulfino-L-alanine + 2-Oxoglutarate <=> 3-Sulfinylpyruvate + L-Glutamate (R02619, EC 2.6.1.1). Catalysed by aspartate aminotransferase: LILAB_06190, LILAB_24705.
  L-Cysteine <=> Mercaptopyruvate. L-Cysteine + 2-Oxoglutarate <=> Mercaptopyruvate + Glutamate (R00896, EC 2.6.1.1). Catalysed by aspartate aminotransferase: LILAB_06190, LILAB_24705.
  L-Cysteate <=> 3-Sulfopyruvate. L-Cysteate + 2-Oxoglutarate <=> 3-Sulfopyruvate + L-Glutamate (R02433, EC 2.6.1.1). Catalysed by aspartate aminotransferase: LILAB_06190, LILAB_24705.
  L-Cystine => Thiocysteine. L-Cystine + H2O <=> Pyruvate + Ammonia + Thiocysteine (R02408, EC 4.4.1.1, 4.4.1.13). Catalysed by cystathionine gamma-lyase: LILAB_17940; cysteine-S-conjugate beta-lyase: LILAB_03845.
  L-Serine => Dehydroalanine. L-Serine <=> Dehydroalanine + H2O (R00590, EC 4.3.1.17). Catalysed by L-serine dehydratase: LILAB_15510.
  O-Phospho-L-serine <=> 3-Phosphonooxypyruvate. O-Phospho-L-serine + 2-Oxoglutarate <=> 3-Phosphonooxypyruvate + L-Glutamate (R04173, EC 2.6.1.52). Catalysed by phosphoserine aminotransferase: LILAB_32660.
  3-Phosphonooxypyruvate <=> 3-Phospho-D-glycerate. 3-Phospho-D-glycerate + NAD+ <=> 3-Phosphonooxypyruvate + NADH + H+ (R01513, EC 1.1.1.95). Catalysed by D-3-phosphoglycerate dehydrogenase / 2-oxoglutarate reductase: LILAB_14695.
  O-Phospho-L-serine => L-Cysteine. O-Phospho-L-serine + Hydrogen sulfide <=> L-Cysteine + Orthophosphate (R07274, EC 2.5.1.47). Catalysed by cysteine synthase: LILAB_03750, LILAB_00885, LILAB_29010.
  O-Acetyl-L-serine => S-Sulfo-L-cysteine. O-Acetyl-L-serine + Thiosulfate <=> S-Sulfo-L-cysteine + Acetate (R03132, EC 2.5.1.144). Catalysed by S-sulfo-L-cysteine synthase (O-acetyl-L-serine-dependent): LILAB_21605.
  L-Methionine S-oxide => L-Methionine. L-Methionine + Thioredoxin disulfide + H2O <=> L-Methionine S-oxide + Thioredoxin (R02025, EC 1.8.4.14). Catalysed by L-methionine (R)-S-oxide reductase: LILAB_24465, LILAB_23450.
  (2R)-3-Sulfolactate <=> 3-Sulfopyruvate. (2R)-3-Sulfolactate + NAD+ <=> 3-Sulfopyruvate + NADH + H+ (R07136, EC 1.1.1.37). Catalysed by malate dehydrogenase: LILAB_25675.

Compounds on the reference map, across all species:
S-Adenosyl-L-methionine; S-Adenosyl-L-homocysteine; Pyruvate; L-Alanine; L-Aspartate; Glutathione; Sulfate; L-Serine; L-Methionine; Sulfite; L-Cysteine; 2-Oxobutanoate; L-Homocysteine; 5'-Methylthioadenosine; 3-Phospho-D-glycerate; L-Homoserine; Hydrogen sulfide; Methanethiol; L-Aspartate 4-semialdehyde; L-Cystine; L-Cysteate; 3-Sulfino-L-alanine; D-Cysteine; Mercaptopyruvate; O-Acetyl-L-serine; O-Phospho-L-serine; O-Acetyl-L-homoserine; O-Succinyl-L-homoserine; S-Adenosylmethioninamine; 4-Methylthio-2-oxobutanoic acid; 1-Aminocyclopropane-1-carboxylate; L-Homocystine; Thiocysteine; Dehydroalanine; L-Cystathionine; (S)-2-Aminobutanoate; L-Methionine S-oxide; 4-Phospho-L-aspartate; 5-Methylthio-D-ribose; N-Formylmethionine; 3-Phosphonooxypyruvate; S-Inosyl-L-homocysteine; S-Ribosyl-L-homocysteine; S-Methyl-5-thio-D-ribose 1-phosphate; S-Methyl-5-thio-D-ribulose 1-phosphate; Nicotianamine; Aminoacyl-L-methionine; S-Glutathionyl-L-cysteine; 3-Sulfinylpyruvate; 3-Sulfopyruvate; 3-Mercaptolactate; S-Sulfo-L-cysteine; Ethylene; 3-(Methylthio)propanoate; Sulfur dioxide; 1-Deoxy-D-xylulose 5-phosphate; HSO3-; (S)-3-Sulfolactate; (2R)-3-Sulfolactate; 1,2-Dihydroxy-5-(methylthio)pent-1-en-3-one; 2,3-Diketo-5-methylthiopentyl-1-phosphate; 2-Hydroxy-3-keto-5-methylthiopentenyl-1-phosphate; N-Acyl-L-homoserine lactone; 5'-S-Methyl-5'-thioinosine; gamma-L-Glutamyl-L-2-aminobutyrate; Ophthalmate; S-Methyl-1-thio-D-xylulose 5-phosphate

The pathway described above: Cysteine and methionine metabolism - Corallococcus macrosporus HW-1
KEGG pathway mfu00270
Class: Metabolism > Amino acid metabolism

Cysteine and methionine are sulfur-containing amino acids. Cysteine is synthesized from serine through different pathways in different organism groups. In bacteria and plants, cysteine is converted from serine (via acetylserine) by transfer of hydrogen sulfide. In animals, methionine-derived homocysteine is used as sulfur source and its condensation product with serine (cystathionine) is converted to cysteine. Cysteine is metabolized to pyruvate in multiple routes. Methionine is an essential amino acid, which animals cannot synthesize. In bacteria and plants, methionine is synthesized from aspartate. S-Adenosylmethionine (SAM), synthesized from methionine and ATP, is a methyl group donor in many important transfer reactions including DNA methylation for regulation of gene expression. SAM may also be used to regenerate methionine in the methionine salvage pathway.

Modules complete in this genome:
  Cysteine biosynthesis, serine => cysteine (M00021)
  Methionine degradation (M00035)
  Cysteine biosynthesis, homocysteine + serine => cysteine (M00338)
  Methionine biosynthesis, aspartate => homoserine => methionine (M00017)

Related pathways:
  Glycolysis / Gluconeogenesis; Alanine, aspartate and glutamate metabolism; Glycine, serine and threonine metabolism; Valine, leucine and isoleucine biosynthesis; Taurine and hypotaurine metabolism; Glutathione metabolism; Pyruvate metabolism; Propanoate metabolism; Pantothenate and CoA biosynthesis; Terpenoid backbone biosynthesis; Sulfur metabolism
